Threonine and Lysine Metabolism in Simkania negevensis Z
Subsystem of EMBL GEMs Simkania negevensis Z, a genome-scale metabolic model of Simkania negevensis Z. It holds 8 reactions and 6 genes.
The model file names no subsystems; reactions are grouped by the subsystem or pathway that their identifiers have in BiGG, VMH, KEGG or MetaCyc, so a group may be only a fragment of its pathway.

1. Aspartate kinase, EC 2.7.2.4
   L-Aspartate + ATP ⇌ 4-Phospho-L-aspartate + ADP  (cytosol)
   Genes: WP_013944095.1

2. L-allo-threonine dehydrogenase, EC 1.1.1.381
   L-Allo-threonine + NADP+ ⇌ L-2-Amino-3-oxobutanoate + H+ + NADPH  (cytosol)
   Genes: WP_013944081.1

3. Dihydrodipicolinate synthase
   L-Aspartate 4-semialdehyde + Pyruvate → 2,3-Dihydrodipicolinate + H+ + 2 H2O  (cytosol)
   Genes: WP_013943379.1

4. Dihydrodipicolinate reductase (NADPH), EC 1.3.1.26
   2,3-Dihydrodipicolinate + H+ + NADPH → NADP+ + 2,3,4,5-Tetrahydrodipicolinate  (cytosol)
   Genes: WP_013943378.1

5. Tetrahydrodipicolinate succinylase, EC 2.3.1.117
   H2O + Succinyl-CoA + 2,3,4,5-Tetrahydrodipicolinate → CoA + N-Succinyl-2-L-amino-6-oxoheptanedioate  (cytosol)
   Genes: WP_013942970.1

6. Succinyldiaminopimelate transaminase, EC 2.6.1.17
   2-Oxoglutarate + N-Succinyl-LL-2,6-diaminoheptanedioate ⇌ L-Glutamate + N-Succinyl-2-L-amino-6-oxoheptanedioate  (cytosol)

7. Succinyl-diaminopimelate desuccinylase, EC 3.5.1.18
   H2O + N-Succinyl-LL-2,6-diaminoheptanedioate → LL-2,6-Diaminoheptanedioate + Succinate  (cytosol)

8. Diaminopimelate epimerase, EC 5.1.1.7
   LL-2,6-Diaminoheptanedioate ⇌ Meso-2,6-Diaminoheptanedioate  (cytosol)
   Genes: WP_013944368.1

Genes: WP_013944095.1, WP_013944081.1, WP_013944368.1, WP_013943378.1, WP_013943379.1, WP_013942970.1